L-isoleucine biosynthesis in Pukyongia salina

Class: Amino-acid biosynthesis. Proteins placed by automatic annotation (unreviewed entries).

Sub-pathway: L-isoleucine from 2-oxobutanoate
Step 4 of 4: branched-chain-amino-acid transaminase (EC 2.6.1.42). Genes: C5O00_02980 (A0A2S0HU33)
  L-isoleucine + 2-oxoglutarate = (S)-3-methyl-2-oxopentanoate + L-glutamate [RHEA:24801]
  L-valine + 2-oxoglutarate = 3-methyl-2-oxobutanoate + L-glutamate [RHEA:24813]
  L-leucine + 2-oxoglutarate = 4-methyl-2-oxopentanoate + L-glutamate [RHEA:18321]
Step 4 of 4: branched-chain-amino-acid transaminase (EC 2.6.1.42). Genes: C5O00_09385 (A0A2S0HYU8)
  L-valine + 2-oxoglutarate = 3-methyl-2-oxobutanoate + L-glutamate [RHEA:24813]
  L-leucine + 2-oxoglutarate = 4-methyl-2-oxopentanoate + L-glutamate [RHEA:18321]
  L-isoleucine + 2-oxoglutarate = (S)-3-methyl-2-oxopentanoate + L-glutamate [RHEA:24801]
